Hydrogen sulfide biosynthesis in Adhaeribacter soli

Class: Sulfur metabolism. Proteins placed by automatic annotation (unreviewed entries).

Sub-pathway: sulfite from sulfate
Step 2 of 3: adenylyl-sulfate kinase (EC 2.7.1.25). Genes: cysC (F0P94_15985, A0A5N1IP51)
  adenosine 5'-phosphosulfate + ATP = 3'-phosphoadenylyl sulfate + ADP + H(+) [RHEA:24152]
